phytosterol biosynthesis (plants)

Organism: Zea mays NC350
Source: MaizeGDB_E2P2_NC350 E2P2 pathway table (computationally predicted pathway/genome database)

Identifier: PWY-2541
Pathway class: Triterpenoid Biosynthesis; Sterol Biosynthesis
Sub-pathways: epoxysqualene biosynthesis
Linked pathways: (2E,6E)-farnesyl diphosphate -> trans, trans-farnesyl diphosphate biosynthesis; campesterol -> brassinosteroid biosynthesis II -> brassinosteroid biosynthesis I
Evidence in the reference record: experimental
References: PMID 15377227, 9927639, 15078327, 10356290, 12215500, 11319028, 12100483

Summary (from the reference record of this pathway):
General Background Sterols are isoprenoid-derived molecules that have essential functions in eukaryotes in general, and in higher plants in particular. In vertebrates cholesterol is by far the major sterol, whereas a mixture of various sterols is present in higher plants: sitosterol (usually predominant), stigmasterol, campesterol, isofucosterol, brassicasterol and cholesterol. Sterols are present in three forms: free sterols (the major form with a free 3β-hydroxyl), steryl esters and steryl glucosides. Free sterols are integral components of the membrane lipid bilayer and thus interact with some molecular species of phosphoglycero(sphingo) lipids. The extent of this interaction plays a functional role in the regulation of membrane fluidity and permeability. Sterols have also been shown to play important roles in embryonic development of vertebrates and the formation of membrane microdomains (rafts), which may constitute signaling centers for multiple pathways [PMID 11278759]. Finally, sterols are precursors of compounds with a high physiological activity such as brassinosteroids, an important class of plant hormones involved in growth and development [PMID 8602526], ecdysteroids in invertebrates [PMID 7791536] and plants, and antheridiol and oogoniols, sexual pheromones of aquatic fungi belonging to the saprolegniale class [PMID 1913877]. In plants: The sterol biosynthesis pathway is essentially linear until reaching 24-methylene lophenol, with a bifurcation downstream of this compound that results in two main pathways leading to 24-methyl- and 24-ethyl-sterols. The simplicity of this pathway is essentially due to i) the relatively high substrate specificity of most enzymes from the postsqualene segment of the biosynthetic chain and ii) to the channeling of substrates/products through microdomains of the endoplasmic reticulum [PMID 15377227]. A number of minor sterols have been detected suggesting that in addition to the main sterol biosynthesis pathway depicted here a number of side pathways exist. Those compounds remain largely undetected until sterol biosynthesis inhibitors are used or genes encoding various enzymes of the biosynthesis pathways are mutated. Our knowledge of the sterol biosynthesis pathway in plants results largely from the study of Arabidopsis thaliana mutants and through detecting the accumulated intermediates and/or functional complementation of the mutant phenotypes with wild type genes. Key Notes on the Enzymes: i) Of the many enzymes involved in the sterol biosynthesis pathway, very few have been purified to homogeneity. Nonetheless many genes encoding those proteins have been cloned in Arabidopsis and have been expressed in heterologous systems where the substrate specificity of the corresponding enzymes has been assessed (see individual comments on particular enzymes). ii) One of the major rate-limiting steps of this pathway is the C-24 methylation of cycloartenol catalyzed by sterol methyltransferases 1 (SMT1). iii) The obtusifoliol 14α-demethylase OBT14DM (CYP51) from Zea mays (corn) has been described as a major potential herbicide target.

Reactions in order:
[epoxysqualene biosynthesis]
1. 2 (2E,6E)-farnesyl diphosphate + NAD(P)H + H+ <=> squalene + 2 diphosphate + NAD(P)+ (EC 2.5.1.21; RXN-13162)
   enzyme: squalene synthase, encoded by Zm00036ab063250, Zm00036ab218150
2. squalene + dioxygen + a reduced [NADPH-hemoprotein reductase] => (3S)-2,3-epoxy-2,3-dihydrosqualene + H2O + an oxidized [NADPH-hemoprotein reductase] (EC 1.14.14.17; SQUALENE-MONOOXYGENASE-RXN)
   enzyme: squalene monooxygenase, encoded by Zm00036ab010060, Zm00036ab410180
3. (3S)-2,3-epoxy-2,3-dihydrosqualene => cycloartenol (EC 5.4.99.8; CYCLOARTENOL-SYNTHASE-RXN)
   enzyme: cycloartenol synthase, encoded by Zm00036ab090100, Zm00036ab213730, Zm00036ab237600, Zm00036ab270750, Zm00036ab346870, Zm00036ab346880, Zm00036ab346890, Zm00036ab426660
4. S-adenosyl-L-methionine + cycloartenol => H+ + S-adenosyl-L-homocysteine + 24-methylenecycloartanol (EC 2.1.1.41; RXN-4021)
   enzyme: sterol 24-C-methyltransferase, encoded by Zm00036ab025510, Zm00036ab045480, Zm00036ab094230, Zm00036ab112370, Zm00036ab126620, Zm00036ab218000, Zm00036ab218010, Zm00036ab312290, Zm00036ab317560, Zm00036ab363980, Zm00036ab383590, Zm00036ab383600
5. 24-methylenecycloartanol + NADH + dioxygen + H+ => 4α-hydroxymethyl,4β,14α-dimethyl-9β,19-cyclo-5α-ergost-24(24^1)-en-3β-ol + NAD+ + H2O (EC 1.14.13; RXN-11926)
   no enzyme is linked to this step in the database
6. 4α-hydroxymethyl,4β,14α-dimethyl-9β,19-cyclo-5α-ergost-24(24^1)-en-3β-ol + NADH + dioxygen + H+ => 4α-formyl,4β,14α-dimethyl-9β,19-cyclo-5α-ergost-24(24^1)-en-3β-ol + NAD+ + 2 H2O (EC 1.14.13; RXN-11925)
   no enzyme is linked to this step in the database
7. 4α-formyl,4β,14α-dimethyl-9β,19-cyclo-5α-ergost-24(24^1)-en-3β-ol + NADH + dioxygen => 4α-carboxy-4β,14α-dimethyl-9β,19-cyclo-5α-ergost-24(24^1)-en-3β-ol + NAD+ + H2O (EC 1.14.13; RXN-11927)
   no enzyme is linked to this step in the database
8. 4α-carboxy-4β,14α-dimethyl-9β,19-cyclo-5α-ergost-24(24^1)-en-3β-ol + NAD+ => cycloeucalenone + NADH + CO2 (EC 1.1.1.eh; RXN-11928)
   no enzyme is linked to this step in the database
9. cycloeucalenone + NADPH + H+ => cycloeucalenol + NADP+ (EC 1.1.1.270; RXN-11929)
   no enzyme is linked to this step in the database
10. cycloeucalenol => obtusifoliol (EC 5.5.1.9; CYCLOEUCALENOL-CYCLOISOMERASE-RXN)
   enzyme: cycloeucalenol cycloisomerase, encoded by Zm00036ab273900
11. obtusifoliol + 3 dioxygen + 3 reduced [NADPH-hemoprotein reductase] => 4α-methyl-5α-ergosta-8,14,24(28)-trien-3β-ol + formate + 4 H2O + 3 oxidized [NADPH-hemoprotein reductase] + H+ (EC 1.14.14.154; 1.14.13.70-RXN)
   no enzyme is linked to this step in the database
12. 4α-methyl-5α-ergosta-8,14,24(28)-trien-3β-ol + NADPH + H+ => 4α-methyl-5α-ergosta-8,24-dien-3β-ol + NADP+ (EC 1.3.1.70; RXN-4144)
   enzyme: Delta(14)-sterol reductase, encoded by Zm00036ab112890, Zm00036ab222060
13. 4α-methyl-5α-ergosta-8,24-dien-3β-ol => 24-methylenelophenol (EC 5.3.3.5; RXN-4161)
   no enzyme is linked to this step in the database
14. S-adenosyl-L-methionine + 24-methylenelophenol => H+ + 24-ethylidenelophenol + S-adenosyl-L-homocysteine (EC 2.1.1.143; 2.1.1.143-RXN)
   enzyme: 24-methylenesterol C-methyltransferase, encoded by Zm00036ab003080, Zm00036ab413950
15. 24-ethylidenelophenol + NADH + dioxygen + H+ => 4α-hydroxymethyl-stigmasta-7,24(24^1)-dien-3β-ol + NAD+ + H2O (EC 1.14.13; RXN-11935)
   no enzyme is linked to this step in the database
16. 4α-hydroxymethyl-stigmasta-7,24(24^1)-dien-3β-ol + NADH + dioxygen + H+ => 4α-formyl-stigmasta-7,24(24^1)-dien-3β-ol + NAD+ + 2 H2O (EC 1.14.13; RXN-11936)
   no enzyme is linked to this step in the database
17. 4α-formyl-stigmasta-7,24(24^1)-dien-3β-ol + NADH + dioxygen => 4α-carboxy-stigmasta-7,24(24^1)-dien-3β-ol + NAD+ + H2O (EC 1.14.13; RXN-11937)
   no enzyme is linked to this step in the database
18. 4α-carboxy-stigmasta-7,24(24^1)-dien-3β-ol + NAD+ => avenastenone + NADH + CO2 (EC 1.1.1.eh; RXN-11938)
   no enzyme is linked to this step in the database
19. avenastenone + NADPH + H+ => avenasterol + NADP+ (EC 1.1.1.270; RXN-11939)
   no enzyme is linked to this step in the database
20. avenasterol + 2 ferrocytochrome b5 + dioxygen + 2 H+ => 5-dehydroavenasterol + 2 ferricytochrome b5 + 2 H2O (EC 1.14.19.20; RXN-4209)
   enzyme: Delta(7)-sterol 5(6)-desaturase, encoded by Zm00036ab128630, Zm00036ab345870
21. 5-dehydroavenasterol + NADPH + H+ => isofucosterol + NADP+ (EC 1.3.1.21; RXN-4210)
   no enzyme is linked to this step in the database
22. isofucosterol => Δ24-25-sitosterol (RXN-4221)
   no enzyme is linked to this step in the database
23. Δ24-25-sitosterol + H+ + NADPH => sitosterol + NADP+ (RXN-4224)
   no enzyme is linked to this step in the database
24. sitosterol + a reduced [NADPH-hemoprotein reductase] + dioxygen => stigmasterol + an oxidized [NADPH-hemoprotein reductase] + 2 H2O (EC 1.14.19.41; RXN-4243)
   enzyme: sterol 22-desaturase, encoded by Zm00036ab123050
25. 24-methylenelophenol + dioxygen + NADH + H+ => 4α-hydroxymethyl-ergosta-7,24(24^1)-dien-3β-ol + NAD+ + H2O (EC 1.14.13; RXN-11930)
   no enzyme is linked to this step in the database
   follows step 13
26. 4α-hydroxymethyl-ergosta-7,24(24^1)-dien-3β-ol + dioxygen + NADH + H+ => 4α-formyl-ergosta-7,24(24^1)-dien-3β-ol + NAD+ + 2 H2O (EC 1.14.13; RXN-11931)
   no enzyme is linked to this step in the database
27. 4α-formyl-ergosta-7,24(24^1)-dien-3β-ol + dioxygen + NADH => 4α-carboxy-ergosta-7,24(24^1)-dien-3β-ol + NAD+ + H2O (EC 1.14.13; RXN-11932)
   no enzyme is linked to this step in the database
28. 4α-carboxy-ergosta-7,24(24^1)-dien-3β-ol + NAD+ => episterone + NADH + CO2 (EC 1.1.1.eh; RXN-11933)
   no enzyme is linked to this step in the database
29. episterone + NADPH + H+ => episterol + NADP+ (EC 1.1.1; RXN-11934)
   no enzyme is linked to this step in the database
30. episterol + dioxygen + 2 ferrocytochrome b5 + 2 H+ => ergosta-5,7,24(28)-trien-3β-ol + 2 H2O + 2 ferricytochrome b5 (EC 1.14.19.20; RXN3O-218)
   no enzyme is linked to this step in the database
31. ergosta-5,7,24(28)-trien-3β-ol + NADPH + H+ => 24-methylenecholesterol + NADP+ (EC 1.3.1.21; RXN-707)
   enzyme: 7-dehydrocholesterol reductase, encoded by Zm00036ab246840
32. 24-methylenecholesterol => 24-methyldesmosterol (RXN-4222)
   no enzyme is linked to this step in the database
33. 24-methyldesmosterol + a reduced two electron carrier => 24-epi-campesterol + an oxidized electron carrier (EC 1.3; RXN-8353)
   no enzyme is linked to this step in the database
34. 24-epi-campesterol + NADPH + H+ + dioxygen => brassicasterol + NADP+ + 2 H2O (EC 1.14.19.41; RXN-8352)
   no enzyme is linked to this step in the database
35. H+ + 24-methyldesmosterol + NADPH => campesterol + NADP+ (EC 1.3; RXN-708)
   no enzyme is linked to this step in the database
   follows step 32
36. campesterol + NADP+ => H+ + crinosterol + NADPH (EC 1.3.1; RXN-4242)
   no enzyme is linked to this step in the database

Genes (33): Zm00036ab063250, Zm00036ab218150, Zm00036ab010060, Zm00036ab410180, Zm00036ab090100, Zm00036ab213730, Zm00036ab237600, Zm00036ab270750, Zm00036ab346870, Zm00036ab346880, Zm00036ab346890, Zm00036ab426660, Zm00036ab025510, Zm00036ab045480, Zm00036ab094230, Zm00036ab112370, Zm00036ab126620, Zm00036ab218000, Zm00036ab218010, Zm00036ab312290, Zm00036ab317560, Zm00036ab363980, Zm00036ab383590, Zm00036ab383600, Zm00036ab273900, Zm00036ab112890, Zm00036ab222060, Zm00036ab003080, Zm00036ab413950, Zm00036ab128630, Zm00036ab345870, Zm00036ab123050, Zm00036ab246840
